Organism: Catharus ustulatus. Proteins placed by automatic annotation (unreviewed entries).

Sub-pathway: D-glyceraldehyde 3-phosphate and glycerone phosphate from D-glucose
Step 1 of 4: hexokinase (EC 2.7.1.1); glucokinase (EC 2.7.1.2). Genes: LOC116999281 (A0A8C3TX06)
  D-glucose + ATP = D-glucose 6-phosphate + ADP + H(+) [RHEA:17825]
  a D-hexose + ATP = a D-hexose 6-phosphate + ADP + H(+) [RHEA:22740]
Step 1 of 4: hexokinase (EC 2.7.1.1); glucokinase (EC 2.7.1.2). Genes: LOC116999281 (A0A8C3TYQ2), LOC117007787 (A0A8C3UZT4)
  D-glucose + ATP = D-glucose 6-phosphate + ADP + H(+) [RHEA:17825]
  a D-hexose + ATP = a D-hexose 6-phosphate + ADP + H(+) [RHEA:22740]
  D-fructose + ATP = D-fructose 6-phosphate + ADP + H(+) [RHEA:16125]
Step 1 of 4: hexokinase (EC 2.7.1.1); glucokinase (EC 2.7.1.2); mannokinase (EC 2.7.1.7). Genes: HK3 (A0A8C3U2S6), LOC117007787 (A0A8C3V5B2)
  D-glucose + ATP = D-glucose 6-phosphate + ADP + H(+) [RHEA:17825]
  a D-hexose + ATP = a D-hexose 6-phosphate + ADP + H(+) [RHEA:22740]
  D-fructose + ATP = D-fructose 6-phosphate + ADP + H(+) [RHEA:16125]
  D-mannose + ATP = D-mannose 6-phosphate + ADP + H(+) [RHEA:11028]
Step 2 of 4: glucose-6-phosphate isomerase (EC 5.3.1.9). Genes: GPI (A0A8C3UJ64)
  alpha-D-glucose 6-phosphate = beta-D-fructose 6-phosphate [RHEA:11816]
Step 3 of 4: 6-phosphofructokinase (EC 2.7.1.11). Genes: PFKP (A0A8C3TXY5), PFKM (A0A8C3UR61), PFKL (A0A8C3UY96)
  beta-D-fructose 6-phosphate + ATP = beta-D-fructose 1,6-bisphosphate + ADP + H(+) [RHEA:16109]
Step 4 of 4: fructose-bisphosphate aldolase (EC 4.1.2.13). Genes: ALDOC (A0A8C3UAX1), ALDOB (A0A8C3UY12), ALDOA (A0A8C3V114)
  beta-D-fructose 1,6-bisphosphate = D-glyceraldehyde 3-phosphate + dihydroxyacetone phosphate [RHEA:14729]

Sub-pathway: D-glyceraldehyde 3-phosphate from glycerone phosphate
Step 1 of 1: triose-phosphate isomerase (EC 5.3.1.1); methylglyoxal synthase (EC 4.2.3.3). Genes: TPI1 (A0A8C3UKZ1)
  D-glyceraldehyde 3-phosphate = dihydroxyacetone phosphate [RHEA:18585]
  dihydroxyacetone phosphate = methylglyoxal + phosphate [RHEA:17937]

Sub-pathway: pyruvate from D-glyceraldehyde 3-phosphate
Step 1 of 5: glyceraldehyde-3-phosphate dehydrogenase (phosphorylating) (EC 1.2.1.12); glyceraldehyde-3-phosphate dehydrogenase (NAD(P)(+)) (phosphorylating) (EC 1.2.1.59). Genes: GAPDH (A0A8C3Y1C0)
  D-glyceraldehyde 3-phosphate + phosphate + NAD(+) = (2R)-3-phospho-glyceroyl phosphate + NADH + H(+) [RHEA:10300]
  S-nitroso-L-cysteinyl-[GAPDH] + L-cysteinyl-[protein] = L-cysteinyl-[GAPDH] + S-nitroso-L-cysteinyl-[protein] [RHEA:66684]
Step 2 of 5: phosphoglycerate kinase (EC 2.7.2.3). Genes: PGK1 (A0A8C3VBA5)
  (2R)-3-phosphoglycerate + ATP = (2R)-3-phospho-glyceroyl phosphate + ADP [RHEA:14801]
Step 4 of 5: phosphopyruvate hydratase (EC 4.2.1.11). Genes: ENO1 (A0A8C3UC03), ENSCUSG00005006920.1 (A0A8C3Y2I0)
  (2R)-2-phosphoglycerate = phosphoenolpyruvate + H2O [RHEA:10164]
Step 5 of 5: pyruvate kinase (EC 2.7.1.40). Genes: PKM (A0A8C3U6A3)
  pyruvate + ATP = phosphoenolpyruvate + ADP + H(+) [RHEA:18157]

Not placed at a step:
Other members. Genes: ENO2 (A0A8C3UIV4)

Pathway: glycolysis (carbohydrate degradation) in Catharus ustulatus.
